EMBL GEMs Thermosulfidibacter takaii ABI70S6: genome-scale metabolic model of Thermosulfidibacter takaii ABI70S6
Built automatically with CarveMe from the RefSeq genome (Machado et al. 2018, PMID 30192979).

The model has 1163 reactions, 942 metabolites and 482 genes. Metabolites by compartment: cytosol 711, periplasm 138, extracellular space 93.
The model file names no subsystems; reactions are grouped by the subsystem or pathway that their identifiers have in BiGG, VMH, KEGG or MetaCyc, so a group may be only a fragment of its pathway.

Subsystems (reactions, genes):
- Glycerophospholipid metabolism: 106, 14
- Cofactor and Prosthetic Group Biosynthesis: 95, 74
- Exchange and demand reactions: 95, 0
- Cell Envelope Biosynthesis: 93, 31
- Nucleotide Salvage Pathway: 81, 37
- Transport, Inner Membrane: 63, 11
- Lipopolysaccharide Biosynthesis / Recycling: 52, 19
- Membrane Lipid Metabolism: 49, 25
- Transport, Outer Membrane Porin: 48, 2
- Alternate Carbon Metabolism: 41, 42
- Arginine and proline metabolism: 28, 25
- Tyrosine, Tryptophan, and Phenylalanine Metabolism: 23, 27
- Transport: 22, 13
- Purine and Pyrimidine Biosynthesis: 20, 18
- Transport, extracellular: 19, 5
- Valine, leucine, and isoleucine metabolism: 16, 14
- Reactions with no subsystem: 16, 15
- Glycolysis / Gluconeogenesis: 14, 18
- Murein Recycling: 12, 9
- Transport, Outer Membrane: 11, 2
- Threonine and Lysine Metabolism: 11, 10
- Inorganic Ion Transport and Metabolism: 11, 8
- Murein Biosynthesis: 10, 4
- Oxidative Phosphorylation: 10, 6
- Amino Acid Metabolism: 9, 6
- Cysteine Metabolism: 9, 14
- Histidine metabolism: 9, 8
- Amino acids and related molecules: 9, 7
- Citric Acid Cycle: 8, 9
- Vitamins and Cofactor Biosynthesis: 8, 9
- Folate Metabolism: 8, 6
- Pyruvate metabolism: 7, 5
- Energy Metabolism: 7, 6
- 4 hydroxyphenylacetate catabolism: 6, 1
- Lipids: 6, 6
- Lysine metabolism: 6, 4
- Aromatic Compound degradation: 6, 2
- Central Metabolism: 6, 6
- Glutamate metabolism: 5, 10
- Nitrogen metabolism: 5, 3
- Pentose phosphate pathway: 5, 4
- Alanine and Aspartate Metabolism: 4, 6
- Pyrimidine metabolism: 4, 2
- Valine, leucine and isoleucine degradation: 4, 4
- Glycine and Serine Metabolism: 4, 4
- Anaplerotic Reactions: 4, 5
- Butanoate metabolism: 3, 2
- Fatty Acid Degradation: 3, 6
- Nucleotides and nucleic acids: 3, 4
- Lysine biosynthesis: 3, 2
- Nucleotide Metabolism: 3, 3
- Methionine Metabolism: 3, 3
- Fatty acid activation: 3, 2
- Coenzymes and prosthetic groups: 3, 2
- Tyrosine metabolism: 2, 1
- Propanoate metabolism: 2, 2
- Nucleotides: 2, 3
- Glycerolipid Synthesis: 2, 1
- Purine metabolism: 2, 0
- Folate biosynthesis: 2, 1
- Riboflavin metabolism: 2, 1
- Fructose and mannose metabolism: 2, 3
- Glyoxylate and dicarboxylate metabolism: 2, 1
- Glycine, serine, alanine, and threonine metabolism: 2, 1
- Methylglyoxal Metabolism: 2, 1
- Biomass and maintenance functions: 2, 3
- Aromatic Compounds Degradation, B Ketoadipate pathway: 1, 0
- Benzoate degradation: 1, 1
- Pyruvate Met: 1, 1
- Thiamine metabolism: 1, 0
- IMP Biosynthesis: 1, 1
- Tryptophan metabolism: 1, 1
- Phenylalanine, tyrosine and tryptophan biosynthesis: 1, 2
- Galactose metabolism: 1, 1
- Glucan Metabolism: 1, 0
- DGLU transport: 1, 0
- Glycerolipid metabolism: 1, 1
- Glyoxylate Metabolism: 1, 1
- Calvin cycle/Pentose phosphate pathway: 1, 0
- Nitrite metabolism: 1, 1
- Terpenoid backbone biosynthesis: 1, 0
- Photosynthesis: 1, 1
- Inositol phosphate metabolism: 1, 0
- Nicotinate and nicotinamide metabolism: 1, 1
- Other: 1, 0
- Membrane bioenergetics: 1, 0
- Nitrate Reduction Pathway: 1, 0
- TCA cycle: 1, 3
- Redox Metabolism: 1, 1
- Vitamin B6 metabolism: 1, 1
- Glycogen and sucrose metabolism: 1, 1
- Alanine, aspartate and glutamate metabolism: 1, 1
- Oxidoreduction of electron transfer metabolites: 1, 1
- Lipopolysaccharide biosynthesis: 1, 1
- Cofactor and Prosthetic Group Metabolism: 1, 2
- Sulfur metabolism: 1, 0

Biomass reaction Biomass reaction: 0.000215957 10-Formyltetrahydrofolate + 0.497466 L-Alanine + 0.000215957 S-Adenosyl-L-methionine + 0.286451 L-Arginine + 0.233442 L-Asparagine + 0.233442 L-Aspartate + 52.4155 ATP + 0.00504062 Calcium + 0.00504062 Chloride + 0.000557809 Coenzyme A + 9.68419e-05 Co2+ + 0.129292 CTP + 0.000686609 Cu2+ + 0.0886878 L-Cysteine + 0.0253397 DATP + 0.0261638 DCTP + 0.0261638 DGTP + 0.0253397 DTTP + 0.000215957 Flavin adenine dinucleotide oxidized + 0.00650293 Fe2+ + 0.00756142 Fe3+ + 0.254849 L-Glutamine + 0.254849 L-Glutamate + 0.59329 Glycine + 0.208303 GTP + 47.0666 H2O + 0.0917461 L-Histidine + 0.281354 L-Isoleucine + 0.189029 Potassium + 0.436303 L-Leucine + 0.332324 L-Lysine + 0.148832 L-Methionine + 0.00840103 Magnesium + 0.000215957 5,10-Methylenetetrahydrofolate + 0.000669178 Mn2+ + 9.68419e-05 Menaquinol 8 + 0.00177318 Nicotinamide adenine dinucleotide + 0.000432883 Nicotinamide adenine dinucleotide phosphate + 0.179414 L-Phenylalanine + 0.214074 L-Proline + 0.000215957 Pyridoxal 5'-phosphate + 0.000215957 Riboflavin + 0.208977 L-Serine + 0.004201 Sulfate + 0.000215957 5,6,7,8-Tetrahydrofolate + 0.000215957 Thiamine diphosphate + 0.245675 L-Threonine + 0.0550478 L-Tryptophan + 0.133541 L-Tyrosine + 0.0968419 Undecaprenyl-diphospho-N-acetylmuramoyl-(N-acetylglucosamine)-L-ala-D-glu-meso-2,6-diaminopimeloyl-D-ala-D-ala + 0.139553 UTP + 0.409798 L-Valine + 0.000330231 Zinc => 52.2462 ADP + 52.2462 H+ + 52.242 Phosphate + 0.749462 Diphosphate